Organism: Daucus carota
Source: MapMan bin assignment (PLAZA 5.0)

Genes assigned to this bin (1):
- DCAR_027230

MapMan bin: Protein homeostasis > ubiquitin-proteasome system > 26S proteasome > 20S core particle > beta-type components > component beta type-4
Identifier: 19.2.5.1.2.4
Parent bin: Protein homeostasis > ubiquitin-proteasome system > 26S proteasome > 20S core particle > beta-type components
